Organism: Notoacmeibacter ruber. Proteins placed by automatic annotation (unreviewed entries).

Sub-pathway: (R)-lactate from methylglyoxal
Step 2 of 2: hydroxyacylglutathione hydrolase (EC 3.1.2.6). Genes: gloB (D8780_10815, A0A3L7JE94)
  an S-(2-hydroxyacyl)glutathione + H2O = a 2-hydroxy carboxylate + glutathione + H(+) [RHEA:21864]

Pathway: methylglyoxal degradation (secondary metabolite metabolism) in Notoacmeibacter ruber.
